Pathway: Biosynthesis of unsaturated fatty acids - Trichosporon asahii var. asahii
KEGG pathway tasa01040
Organism: Trichosporon asahii var. asahii (Eukaryotes > Fungi > Basidiomycetes > Tremellomycetes)
Derived from the reference map by orthology, which does not show that the pathway is active here.
Class: Metabolism > Lipid metabolism

[beta-Oxidation, peroxisome, VLCFA (module M00861, partly present)]
1) (6Z,9Z,12Z,15Z,18Z,21Z)-Tetracosahexaenoyl-CoA => (2E,6Z,9Z,12Z,15Z,18Z,21Z)-Tetracosaheptaenoyl-CoA. (6Z,9Z,12Z,15Z,18Z,21Z)-Tetracosahexaenoyl-CoA + Oxygen <=> (2E,6Z,9Z,12Z,15Z,18Z,21Z)-Tetracosaheptaenoyl-CoA + Hydrogen peroxide (R07934, EC 1.3.3.6). Catalysed by acyl-CoA oxidase: A1Q1_00543, A1Q1_00549, A1Q1_01228.
2) (2E,6Z,9Z,12Z,15Z,18Z,21Z)-Tetracosaheptaenoyl-CoA => (3R,6Z,9Z,12Z,15Z,18Z,21Z)-3-Hydroxytetracosahexaenoyl-CoA. Reaction R07935. No gene is listed for this step.
3) (3R,6Z,9Z,12Z,15Z,18Z,21Z)-3-Hydroxytetracosahexaenoyl-CoA => (6Z,9Z,12Z,15Z,18Z,21Z)-3-Oxotetracosahexaenoyl-CoA. Reaction R07936. No gene is listed for this step.
4) (6Z,9Z,12Z,15Z,18Z,21Z)-3-Oxotetracosahexaenoyl-CoA => (4Z,7Z,10Z,13Z,16Z,19Z)-Docosahexaenoyl-CoA. (4Z,7Z,10Z,13Z,16Z,19Z)-Docosahexaenoyl-CoA + Acetyl-CoA <=> CoA + (6Z,9Z,12Z,15Z,18Z,21Z)-3-Oxotetracosahexaenoyl-CoA (R07937, EC 2.3.1.16, 2.3.1.176). Catalysed by acetyl-CoA acyltransferase 1: A1Q1_01190, A1Q1_03408, A1Q1_03577, A1Q1_06332, A1Q1_06590; sterol carrier protein 2: A1Q1_03740.
5) New starting compound: (6Z,9Z,12Z,15Z,18Z)-Tetracosapentaenoyl-CoA => (2E,6Z,9Z,12Z,15Z,18Z)-Tetracosahexaenoyl-CoA. (6Z,9Z,12Z,15Z,18Z)-Tetracosapentaenoyl-CoA + Oxygen <=> (2E,6Z,9Z,12Z,15Z,18Z)-Tetracosahexaenoyl-CoA + Hydrogen peroxide (R07950, EC 1.3.3.6). Catalysed by acyl-CoA oxidase: A1Q1_00543, A1Q1_00549, A1Q1_01228.
6) (2E,6Z,9Z,12Z,15Z,18Z)-Tetracosahexaenoyl-CoA => (3R,6Z,9Z,12Z,15Z,18Z)-3-Hydroxytetracosapentaenoyl-CoA. Reaction R07951. No gene is listed for this step.
7) (3R,6Z,9Z,12Z,15Z,18Z)-3-Hydroxytetracosapentaenoyl-CoA => (6Z,9Z,12Z,15Z,18Z)-3-Oxotetracosapentaenoyl-CoA. Reaction R07952. No gene is listed for this step.
8) (6Z,9Z,12Z,15Z,18Z)-3-Oxotetracosapentaenoyl-CoA => (4Z,7Z,10Z,13Z,16Z)-Docosapentaenoyl-CoA. (4Z,7Z,10Z,13Z,16Z)-Docosapentaenoyl-CoA + Acetyl-CoA <=> CoA + (6Z,9Z,12Z,15Z,18Z)-3-Oxotetracosapentaenoyl-CoA (R07953, EC 2.3.1.16, 2.3.1.176). Catalysed by acetyl-CoA acyltransferase 1: A1Q1_01190, A1Q1_03408, A1Q1_03577, A1Q1_06332, A1Q1_06590; sterol carrier protein 2: A1Q1_03740.

[Further reactions]
* 3-Oxostearoyl-CoA + NADPH + H+ => NADP+ + 3-Hydroxyoctadecanoyl-CoA. 3-Oxostearoyl-CoA + NADPH + H+ <=> 3-Hydroxyoctadecanoyl-CoA + NADP+ (R07759, EC 1.1.1.330). Catalysed by 17beta-estradiol 17-dehydrogenase / very-long-chain 3-oxoacyl-CoA reductase: A1Q1_07306.
* NADPH + H+ + (2E)-Octadecenoyl-CoA => Stearoyl-CoA. (2E)-Octadecenoyl-CoA + NADPH + H+ <=> Stearoyl-CoA + NADP+ (R07761, EC 1.3.1.93). Catalysed by very-long-chain enoyl-CoA reductase: A1Q1_00775.
* Stearoyl-CoA => Oleoyl-CoA. Stearoyl-CoA + 2 Ferrocytochrome b5 + Oxygen + 2 H+ <=> Oleoyl-CoA + 2 Ferricytochrome b5 + 2 H2O (R02222, EC 1.14.19.1). Catalysed by stearoyl-CoA desaturase (Delta-9 desaturase): A1Q1_06534.
* Links Oleoyl-CoA and Linoleoyl-CoA. Oleoyl-CoA + 2 Ferrocytochrome b5 + Oxygen + 2 H+ <=> Linoleoyl-CoA + 2 Ferricytochrome b5 + 2 H2O (R11043, EC 1.14.19.6). Catalysed by omega-6 fatty acid desaturase / acyl-lipid omega-6 desaturase (Delta-12 desaturase): A1Q1_01239, A1Q1_06326.
* Palmitoyl-CoA => Palmitoleoyl-CoA. Palmitoyl-CoA + 2 Ferrocytochrome b5 + Oxygen + 2 H+ <=> Palmitoleoyl-CoA + 2 Ferricytochrome b5 + 2 H2O (R12173, EC 1.14.19.1). Catalysed by stearoyl-CoA desaturase (Delta-9 desaturase): A1Q1_06534.
